EMBL GEMs Alteromonas australica H 17: Tyrosine metabolism
Organism: Alteromonas australica H 17
5 reactions and 4 genes.
The model file names no subsystems; reactions are grouped by the subsystem or pathway that their identifiers have in BiGG, VMH, KEGG or MetaCyc, so a group may be only a fragment of its pathway.

1. 4 Hydroxyphenylpyruvateoxygen oxidoreductase, EC 1.13.11.27
   3-(4-Hydroxyphenyl)pyruvate + O2 => CO2 + Homogentisate  (cytosol)
   Genes: hppD

2. Homogentisateoxygen 1 2 oxidoreductase  decyclizing, EC 1.13.11.5
   O2 + Homogentisate => H+ + 4 Maleylacetoacetate  (cytosol)
   Genes: WP_052364320.1

3. Maleylacetoacetate isomerase, EC 5.2.1.2
   4 Maleylacetoacetate => 4 Fumarylacetoacetate  (cytosol)
   Genes: maiA

4. Fumarylacetoacetase, EC 3.7.1.2
   H2O + 4 Fumarylacetoacetate => Acetoacetate + Fumarate + H+  (cytosol)

5. 2-hydroxyhepta-2,4-diene-1,7-dioate isomerase
   2-Hydroxyhepta-2-4-dienedioate <=> 2-Oxohept-3-ene-1,7-dioate  (cytosol)
   Genes: EP13_RS11870